One subsystem of EMBL GEMs Actinokineospora bangkokensis 44EHW, a genome-scale metabolic model of Actinokineospora bangkokensis 44EHW: 7 reactions and 4 genes.
The model file names no subsystems; reactions are grouped by the subsystem or pathway that their identifiers have in BiGG, VMH, KEGG or MetaCyc, so a group may be only a fragment of its pathway.

reaction | equation | compartment | EC | gene rule | PMID
FMNH2 dependent monooxygenase | Reduced FMN + O2 + Taurine => Aminoacetaldehyde + FMN + H+ + H2O + Sulfite | cytosol | - | WP_075977584.1 | -
Aminoacetaldehyde oxidation | Aminoacetaldehyde + H2O + NAD+ => Glycine + 2 H+ + NADH | cytosol | - | WP_075978169.1 | -
Sulfite reductase (ferredoxin dependent) | 8 H+ + Sulfite + 3 Ferredoxin (reduced form 4:2) => 3 H2O + Hydrogen sulfide + 3 Ferredoxin (oxidized form 4:2) | cytosol | - | - | -
Sulfite reductase (NADPH2) | 5 H+ + 3 NADPH + Sulfite => 3 H2O + Hydrogen sulfide + 3 NADP+ | cytosol | 1.8.1.2 | - | -
MSHAMID | H2O + Bimane conjugated mycothiol (mtb) => 1D-myo-inositol 2-deoxy-D-glucopyranoside + Acetyl-cystine-bimane | cytosol | - | WP_075978246.1 | -
Mycothiol synthase | Acetyl-CoA + Cys-1D-myo-inositol 2-deoxy-D-glucopyranoside => CoA + Mycothiol (reduced) | cytosol | - | WP_075977520.1 | -
Metanesulfonate reductase  NADPH2 | 3 H2O + 3 NADP+ + Methanethiol <=> 4 H+ + Methanesulfonate + 3 NADPH | cytosol | 1.8.2.2 | - | -

Genes: WP_075978169.1, WP_075977584.1, WP_075978246.1, WP_075977520.1

Subsystem: Sulfur metabolism